N-acetylmuramate degradation in Chroogloeocystis siderophila 5.2 s.c.1

Class: Amino-sugar metabolism. Proteins placed by automatic annotation (unreviewed entries).

Member: N-acetylmuramic acid 6-phosphate etherase (EC 4.2.1.126). Genes: murQ (NIES1031_04565, A0A1U7HY86)
  N-acetyl-D-muramate 6-phosphate + H2O = N-acetyl-D-glucosamine 6-phosphate + (R)-lactate [RHEA:26410]
